Carbohydrate-active enzymes of one genome, by CAZy family (locus or protein name [GenBank protein]).
Glycoside Hydrolases (GH) in 45 proteins; GlycosylTransferases (GT) in 45 proteins; Polysaccharide Lyases (PL) in 7 proteins; Carbohydrate Esterases (CE) in 13 proteins; Auxiliary Activitys (AA) in 1 proteins; Carbohydrate-Binding Modules (CBM) in 24 proteins

GH1
  ABKQ09_19545 [XEN85701.1]
  ABKQ09_01975 [XEN86186.1]
GH3
  ABKQ09_01030 [XEN86021.1]
GH4
  ABKQ09_03850 [XEN86508.1]
  ABKQ09_04345 (GlvA) [XEN86600.1]
  ABKQ09_13570 [XEN84628.1]
  ABKQ09_19210 (LicH) [XEN85647.1]
GH11
  ABKQ09_10590 (XynA) [XEN84080.1]
GH13
  ABKQ09_04140 (TreC) [XEN86561.1]
  ABKQ09_01665 [XEN86130.1]
  ABKQ09_15515 [XEN84965.1]
GH13+CBM26
  ABKQ09_10815 [XEN84118.1]
GH16
  ABKQ09_09470 [XEN87529.1]
GH18
  ABKQ09_09575 [XEN87540.1]
  ABKQ09_13550 [XEN84624.1]
  ABKQ09_17025 [XEN85240.1]
GH18+CBM5
  ABKQ09_13555 [XEN84625.1]
GH23
  ABKQ09_10385 [XEN84046.1]
  ABKQ09_06170 [XEN86919.1]
GH30
  ABKQ09_09950 [XEN87608.1]
GH32
  ABKQ09_18940 [XEN85600.1]
  ABKQ09_17170 [XEN85267.1]
GH42
  ABKQ09_03825 [XEN86503.1]
GH43
  ABKQ09_19580 [XEN85708.1]
  ABKQ09_14110 [XEN84732.1]
GH43+CBM6
  ABKQ09_09955 (XynD) [XEN87609.1]
GH43+CBM91
  ABKQ09_10560 (XynB) [XEN84078.1]
GH46
  ABKQ09_09615 (CsN) [XEN87545.1]
GH51
  ABKQ09_13940 [XEN84699.1]
  ABKQ09_14045 [XEN84719.1]
GH68
  ABKQ09_17165 [XEN85266.1]
GH73
  ABKQ09_15380 [XEN84944.1]
  ABKQ09_17765 [XEN85378.1]
GH105
  ABKQ09_03785 [XEN86496.1]
  ABKQ09_14770 [XEN84855.1]
GH126
  ABKQ09_02470 [XEN86271.1]
GH146
  ABKQ09_17980 (fragment) [XEN87785.1]
GH171
  ABKQ09_01025 [XEN86020.1]
GHnc
  ABKQ09_01325 [XEN86072.1]
  ABKQ09_06785 [XEN87027.1]
  ABKQ09_04360 [XEN86603.1]
GT1
  ABKQ09_10520 [XEN84072.1]
  ABKQ09_06550 [XEN86986.1]
  ABKQ09_03090 [XEN86373.1]
GT2
  ABKQ09_10765 [XEN84112.1]
  ABKQ09_17790 [XEN85383.1]
  ABKQ09_18870 [XEN85586.1]
  ABKQ09_03975 [XEN86532.1]
  ABKQ09_17660 [XEN85359.1]
  ABKQ09_03945 [XEN86527.1]
  ABKQ09_02485 [XEN86273.1]
  ABKQ09_04535 [XEN86636.1]
  ABKQ09_17120 [XEN85259.1]
  ABKQ09_17105 [XEN85256.1]
  ABKQ09_06905 [XEN87050.1]
  ABKQ09_17745 [XEN85374.1]
  ABKQ09_07190 [XEN87105.1]
  ABKQ09_17095 [XEN85254.1]
  ABKQ09_18905 [XEN85593.1]
  ABKQ09_07060 [XEN87079.1]
GT4
  ABKQ09_17115 [XEN85258.1]
  ABKQ09_17680 [XEN85363.1]
  ABKQ09_12565 [XEN84448.1]
  ABKQ09_17655 [XEN85358.1]
  ABKQ09_17125 [XEN85260.1]
  ABKQ09_11280 (BshA) [XEN84204.1]
  ABKQ09_15140 [XEN84922.1]
GT5
  ABKQ09_15170 (GlgA) [XEN84926.1]
GT8
  ABKQ09_19135 [XEN85635.1]
GT26
  ABKQ09_17755 [XEN85376.1]
GT28
  ABKQ09_08170 (MurG) [XEN87292.1]
  ABKQ09_10985 [XEN84149.1]
  ABKQ09_07165 [XEN87100.1]
GT35
  ABKQ09_15165 (GlgP) [XEN84925.1]
GT51
  ABKQ09_11210 [XEN84190.1]
  ABKQ09_05450 [XEN86789.1]
  ABKQ09_18740 [XEN85560.1]
  ABKQ09_15625 [XEN84986.1]
GT119
  ABKQ09_18160 (FtsW) [XEN85453.1]
  ABKQ09_08165 (SpovE) [XEN87291.1]
  ABKQ09_07975 [XEN87256.1]
  ABKQ09_18985 [XEN85608.1]
GT122
  ABKQ09_17110 [XEN85257.1]
GTnc
  ABKQ09_18210 (PseG) [XEN85461.1]
  ABKQ09_03940 [XEN86526.1]
  ABKQ09_03950 [XEN86528.1]
PL1
  ABKQ09_19510 [XEN85696.1]
  ABKQ09_04045 [XEN86545.1]
PL3
  ABKQ09_17375 [XEN85303.1]
PL9
  ABKQ09_11740 [XEN84294.1]
PL11
  ABKQ09_03810 [XEN87659.1]
  ABKQ09_03815 [XEN86501.1]
PL26
  ABKQ09_03830 [XEN86504.1]
CE4
  ABKQ09_00940 (PdaB) [XEN86010.1]
  ABKQ09_08910 [XEN87435.1]
  ABKQ09_05215 [XEN87669.1]
  ABKQ09_12975 [XEN84526.1]
  ABKQ09_06500 [XEN86977.1]
  ABKQ09_04240 (PdaA) [XEN86581.1]
CE7
  ABKQ09_01840 (CaH) [XEN86163.1]
CE9
  ABKQ09_17405 (NagA) [XEN85309.1]
CE12
  ABKQ09_03820 [XEN86502.1]
  ABKQ09_03795 [XEN86498.1]
  ABKQ09_19475 [XEN85692.1]
CE14
  ABKQ09_11285 (Bshb1) [XEN84205.1]
CEnc
  ABKQ09_13030 [XEN87740.1]
AA10
  ABKQ09_10820 [XEN84119.1]
CBM48+GH13
  ABKQ09_15185 (GlgB) [XEN84929.1]
CBM50
  ABKQ09_06860 [XEN87041.1]
  ABKQ09_11565 [XEN84260.1]
  ABKQ09_13740 [XEN84660.1]
  ABKQ09_06655 [XEN87004.1]
  ABKQ09_13600 (SafA) [XEN84632.1]
  ABKQ09_07555 [XEN87692.1]
  ABKQ09_06375 [XEN86955.1]
  ABKQ09_06790 [XEN87028.1]
  ABKQ09_09570 [XEN87539.1]
  ABKQ09_09565 [XEN87538.1]
CBM50+CBM50
  ABKQ09_10425 [XEN84054.1]
  ABKQ09_05065 [XEN86717.1]
CBM50+CBM50+CBM50+CBM50
  ABKQ09_10515 [XEN84071.1]
CBM50+CBM50+CBM50+CBM50+CBM50
  ABKQ09_05040 [XEN86713.1]
CBM50+CBM50+GH18
  ABKQ09_00110 [XEN87623.1]
  ABKQ09_03085 [XEN86372.1]
CBM63
  ABKQ09_15065 [XEN87756.1]
CBM68+CBM48+GH13
  ABKQ09_14685 (PulA) [XEN84838.1]

Together, these records describe Bacillus atrophaeus F4.